Organism: Sulfitobacter brevis. Proteins placed by automatic annotation (unreviewed entries).

Sub-pathway: phosphatidylglycerol from CDP-diacylglycerol
Step 2 of 2: phosphatidylglycerophosphatase (EC 3.1.3.27). Genes: SAMN04488523_102273 (A0A1I1V4D7)
  a 1,2-diacyl-sn-glycero-3-phospho-(1'-sn-glycero-3'-phosphate) + H2O = a 1,2-diacyl-sn-glycero-3-phospho-(1'-sn-glycerol) + phosphate [RHEA:33751]

Pathway: phosphatidylglycerol biosynthesis (phospholipid metabolism) in Sulfitobacter brevis.
